Riboflavin metabolism in Ogataea polymorpha
Subsystem of BIOMASS (hanpo-GEM), a genome-scale metabolic model of Ogataea polymorpha. It holds 11 reactions and 9 genes.

1. 3,4-dihydroxy-2-butanone-4-phosphate synthase (r_0038), EC 4.1.99.12
   D-ribulose 5-phosphate -> 2-hydroxy-3-oxobutyl phosphate + formate + H+  (cytoplasm)
   Genes: Hanpo2_25583
   Note: Included by getModelFromHomology

2. riboflavin synthase (r_0967), EC 2.5.1.78
   2-hydroxy-3-oxobutyl phosphate + 5-amino-6-(D-ribitylamino)uracil -> 6,7-dimethyl-8-(1-D-ribityl)lumazine + 2 H2O + phosphate  (cytoplasm)
   Genes: Hanpo2_15842
   Note: Included by getModelFromHomology

3. riboflavin synthase (r_0968), EC 2.5.1.9
   2 6,7-dimethyl-8-(1-D-ribityl)lumazine -> 5-amino-6-(D-ribitylamino)uracil + riboflavin  (cytoplasm)
   Genes: Hanpo2_98503
   Note: Included by getModelFromHomology

4. riboflavin kinase (r_0965), EC 2.7.1.26
   ATP + riboflavin -> ADP + FMN + H+  (cytoplasm)
   Genes: Hanpo2_95934
   Note: Included by getModelFromHomology

5. acid phosphatase (secreted) (r_0116), EC 3.1.3.2
   FMN + H2O -> phosphate + riboflavin  (extracellular)
   Genes: Hanpo2_75774 or Hanpo2_75774 or Hanpo2_76934 or Hanpo2_75774
   Note: Included by getModelFromHomology

6. GTP cyclohydrolase II (r_0525), EC 3.5.4.25
   GTP + 3 H2O -> 2,5-diamino-4-hydroxy-6-(5-phosphoribosylamino)pyrimidine + diphosphate + formate + 2 H+  (cytoplasm)
   Genes: Hanpo2_16289
   Note: Included by getModelFromHomology

7. 2,5-diamino-6-ribosylamino-4(3H)-pyrimidinone 5'-phosphate reductase (NADPH) (r_0015), EC 1.1.1.302
   2,5-diamino-4-hydroxy-6-(5-phosphoribosylamino)pyrimidine + H+ + NADPH -> 2,5-diamino-6-(5-phosphono)ribitylamino-4(3H)-pyrimidinone + NADP(+)  (cytoplasm)
   Genes: Hanpo2_82246
   Note: Included by getModelFromHomology

8. 2,5-diamino-6-ribitylamino-4(3H)-pyrimidinone 5'-phosphate deaminase (r_0014), EC 3.5.4.26, 5.4.99.28
   2,5-diamino-6-(5-phosphono)ribitylamino-4(3H)-pyrimidinone + H+ + H2O -> 5-amino-6-(5-phosphoribitylamino)uracil + ammonium  (cytoplasm)
   Genes: Hanpo2_82845
   Note: Included by getModelFromHomology

9. riboflavin kinase (r_0966), EC 2.7.1.26
   ATP + riboflavin -> ADP + FMN + H+  (mitochondrion)
   Genes: Hanpo2_95934
   Note: Included by getModelFromHomology

10. thiamin diphosphatase (r_1032), EC 3.1.3.2
   2 H2O + TDP -> H+ + 2 phosphate + thiamine  (extracellular)
   Genes: Hanpo2_75774 or Hanpo2_76934
   Note: Included by getModelFromHomology

11. thiamin phosphatase (r_1033), EC 3.1.3.2
   H2O + TMP -> phosphate + thiamine  (extracellular)
   Genes: Hanpo2_75774 or Hanpo2_76934
   Note: Included by getModelFromHomology